Clusters of the STRING functional association network
Organism: Faucicola osloensis

Mixed, incl. Ribosomal large subunit assembly, and Translation protein SH3-like domain superfamily: rplT, rplS, rplU, rpmA, rplM
Reproduction: AME00910.1, AME01291.1, AME01668.1, AME01797.1, ftsA, ftsZ, ftsB
Mixed, incl. Regulation of cell cycle, and NUBPL iron-transfer P-loop NTPase: AME01125.1, mreD, AME01127.1, AME01128.1, AME01358.1, minC, minD, minE
Amino sugar and nucleotide sugar metabolism: glmM, AME00509.1, AME00510.1, glmU, glmS, nagZ
D-alanine metabolic process, and Positive regulation of secretion: alr, AME01771.1, typA, mscL, AME01774.1
Peptidase M23, and Cysteine-type peptidase activity: AME00734.1, AME01009.1, AME01022.1, AME01801.1, AME01802.1
Mixed, incl. Aminotransferase class IV, and Lytic endotransglycosylase activity: AME01808.1, AME01810.1, AME01811.1, mltG, AME01814.1
Mostly uncharacterized, incl. OsmC/Ohr family, and Rhomboid family: AME01415.1, AME01416.1, AME01417.1, AME01419.1, AME02315.1, AME01420.1, AME01421.1, AME01422.1, AME01423.1, AME01424.1, AME01425.1, ftsH, AME02014.1
Mixed, incl. OsmC/Ohr family, and Rhomboid family: AME01420.1, AME01421.1, AME01422.1, AME01423.1, AME01424.1, AME01425.1, ftsH, AME02014.1
Mixed, incl. Uracil catabolic process, and Flavoprotein-like superfamily: AME01415.1, AME01416.1, AME01417.1, AME01419.1, AME02315.1
Mixed, incl. Histone-like DNA-binding protein, and Repressor: AME00473.1, AME00474.1, AME02206.1, hupB, AME00643.1, AME00644.1, AME00645.1, AME02235.1, csrA, clpA, clpS, AME00812.1, fur, ihfA, AME01434.1, AME01530.1, fur-2, AME01750.1, bpt, aat, ihfB, hfq
Mixed, incl. Histone-like DNA-binding protein, and Repressor: AME00473.1, AME00474.1, AME02206.1, hupB, AME00643.1, AME00644.1, AME00645.1, csrA, fur, ihfA, AME01434.1, AME01530.1, fur-2, AME01750.1, ihfB, hfq
Mixed, incl. Histone-like DNA-binding protein, and Activator: AME00473.1, AME00474.1, AME02206.1, hupB, csrA, ihfA, AME01434.1, AME01750.1, ihfB, hfq
Histone-like DNA-binding protein, and Activator: hupB, csrA, ihfA, ihfB, hfq
Small ribosomal subunit, and Ribosome: rpsT, rpsF, rpsR, rpsG, rpsD, rpsK, rpsE, rpsN, rpsU, rpsB, rpsP, rpsO, rpsI
Response to zinc ion, and Zinc ion transport: AME00643.1, AME00644.1, AME00645.1, AME01530.1, fur-2
Mixed, incl. Leucyltransferase activity, and Clp, repeat (R) domain: AME02235.1, clpA, clpS, AME00812.1, bpt, aat
Mixed, incl. Queuosine metabolic process, and Elp3/MiaA/NifB-like, radical SAM core domain: AME02186.1, tgt, queA, AME00465.1, AME00466.1, queG, AME00506.1, rlmN, AME00749.1, AME00927.1, AME00928.1, AME02270.1, AME01028.1, miaB, AME01030.1, AME01218.1, tilS, rimI
Mixed, incl. Elp3/MiaA/NifB-like, radical SAM core domain, and Methyltransferase type 11: AME00506.1, rlmN, AME00749.1, AME02270.1, AME01028.1, miaB, AME01030.1, AME01218.1, tilS, rimI
Mixed, incl. HemN C-terminal domain, and Adenosine deaminase activity: AME00506.1, rlmN, AME00749.1, AME02270.1, rimI
Queuosine metabolic process, and Cell-cell signaling: AME02186.1, tgt, queA, AME00465.1, AME00466.1, queG
Quinone metabolic process, and Isoprenoid biosynthetic process: yebC, AME00394.1, dxr, ubiE, AME00559.1, AME00560.1, AME00636.1, AME00637.1, ispG, ubiA, dxs, AME02291.1, AME01214.1, ubiC, AME01354.1, ispE, menA, AME02318.1, ubiG, AME01826.1, AME01828.1, AME01829.1, AME01830.1, AME01860.1, ispF, coq7, AME02033.1, ispH
Ubiquinone and other terpenoid-quinone biosynthesis, and Regulation of ketone biosynthetic process: ubiE, AME00559.1, AME00560.1, ubiA, ubiC, AME01354.1, ubiG, AME01829.1, AME01830.1, coq7
Ubiquinone and other terpenoid-quinone biosynthesis: ubiE, ubiG, AME01829.1, AME01830.1, coq7
Isoprenoid biosynthetic process: dxr, AME00636.1, AME00637.1, ispG, dxs, AME02291.1, ispE, AME01860.1, ispF, AME02033.1, ispH
Isoprene biosynthesis: ispG, ispE, AME01860.1, ispF, ispH
Mixed, incl. tRNA methylation, and HAD hydrolase, subfamily IA: AME00705.1, AME00738.1, trmJ, AME02245.1, AME00889.1, dusA, ttcA, AME01044.1, AME02277.1, AME01604.1, AME01803.1, AME02359.1, rlmE, trmB, AME02160.1
Methyltransferase complex, and HAD hydrolase, subfamily IA: AME00705.1, AME02245.1, AME02277.1, AME01604.1, trmB, AME02160.1
Mixed, incl. RNA capping, and RNA 2-O-methyltransferase activity: AME00738.1, trmJ, AME01803.1, AME02359.1, rlmE
Mixed, incl. Alpha/beta knot methyltransferases, and BolA protein: AME00351.1, AME00376.1, trmL, AME00411.1, prmA, AME02276.1, yrbA, AME01069.1, AME01070.1, rsmI, AME01779.1, rlmH
Mixed, incl. Alpha/beta knot methyltransferases, and Methyltransferase small domain: AME00351.1, AME00376.1, trmL, AME00411.1, prmA, AME01779.1, rlmH
Mixed, incl. BolA protein, and rRNA 2-O-methylation: AME02276.1, yrbA, AME01069.1, AME01070.1, rsmI
Mostly uncharacterized, incl. Outer membrane, and LysM domain: AME00369.1, AME00374.1, AME00375.1, AME00404.1, AME00442.1, AME00469.1, AME00547.1, AME02209.1, AME00656.1, AME00704.1, AME00716.1, AME00731.1, AME00732.1, AME00747.1, AME00764.1, AME00803.1, AME00805.1, AME00855.1, AME00869.1, AME00948.1, AME01026.1, AME01027.1, AME01151.1, AME01199.1, AME01201.1, AME01231.1, AME01318.1, AME01359.1, AME01426.1, AME01484.1, AME01554.1, lolB, AME01626.1, AME01629.1, AME01666.1, AME01673.1, AME01690.1, AME01769.1, AME01770.1, AME01805.1, AME01806.1, AME01807.1, AME01822.1, AME01831.1, AME01850.1, AME01851.1, AME01873.1, AME01898.1, AME01936.1, AME01967.1, AME01968.1, AME02055.1, AME02122.1, AME02153.1
Mixed, incl. Outer membrane, and LysM domain: AME00369.1, AME00374.1, AME00375.1, AME00404.1, AME00442.1, AME00469.1, AME00547.1, AME02209.1, AME00704.1, AME00716.1, AME00731.1, AME00732.1, AME00747.1, AME00764.1, AME00803.1, AME00805.1, AME00855.1, AME00869.1, AME00948.1, AME01026.1, AME01027.1, AME01151.1, AME01199.1, AME01201.1, AME01231.1, AME01359.1, AME01426.1, AME01484.1, AME01554.1, lolB, AME01626.1, AME01629.1, AME01666.1, AME01673.1, AME01690.1, AME01769.1, AME01770.1, AME01822.1, AME01831.1, AME01850.1, AME01851.1, AME01873.1, AME01898.1, AME01967.1, AME01968.1, AME02055.1, AME02122.1, AME02153.1
Mostly uncharacterized, incl. Macromolecule localization, and SPOR domain: AME00369.1, AME00374.1, AME00375.1, AME00404.1, AME00442.1, AME00469.1, AME02209.1, AME00704.1, AME00716.1, AME00731.1, AME00732.1, AME00747.1, AME00764.1, AME00803.1, AME00805.1, AME00855.1, AME00869.1, AME00948.1, AME01026.1, AME01151.1, AME01199.1, AME01201.1, AME01231.1, AME01359.1, AME01426.1, AME01484.1, AME01554.1, lolB, AME01626.1, AME01629.1, AME01666.1, AME01673.1, AME01690.1, AME01769.1, AME01822.1, AME01831.1, AME01873.1, AME01898.1, AME01967.1, AME01968.1, AME02055.1, AME02122.1, AME02153.1
Mostly uncharacterized, incl. YgfB-like, and TAM protein secretion complex: AME00369.1, AME00469.1, AME02209.1, AME00704.1, AME00731.1, AME00732.1, AME00747.1, AME00764.1, AME00805.1, AME00855.1, AME00869.1, AME01026.1, AME01231.1, AME01359.1, AME01426.1, AME01484.1, lolB, AME01626.1, AME01629.1, AME01769.1, AME01822.1, AME01873.1, AME01898.1, AME02055.1, AME02122.1, AME02153.1
Mostly uncharacterized, incl. YgfB-like, and TAM protein secretion complex: AME00369.1, AME02209.1, AME00704.1, AME00731.1, AME00732.1, AME00747.1, AME00805.1, AME00869.1, AME01026.1, AME01359.1, AME01484.1, lolB, AME01626.1, AME01629.1, AME01769.1, AME01822.1, AME01873.1, AME01898.1, AME02055.1, AME02122.1, AME02153.1
Mixed, incl. YgfB-like, and TAM protein secretion complex: AME02209.1, AME00704.1, AME00731.1, AME00732.1, AME00747.1, AME00805.1, AME00869.1, AME01359.1, AME01484.1, AME01629.1, AME01822.1, AME01873.1, AME01898.1, AME02055.1, AME02122.1, AME02153.1
Mixed, incl. RDD family, and Peptidoglycan binding: AME02209.1, AME00704.1, AME00869.1, AME01359.1, AME01629.1, AME01873.1, AME02055.1, AME02122.1
Mixed, incl. Domain of unknown function DUF4124, and Gram-negative bacterial TonB protein C-terminal: AME00469.1, AME00764.1, AME00855.1, AME01231.1, AME01426.1
